Peptidoglycan biosynthesis in Leucobacter chromiiresistens

Class: Cell wall biogenesis. Proteins placed by automatic annotation (unreviewed entries).

Member: D-alanine--D-alanine ligase (EC 6.3.2.4). Genes: ddl (NS354_02950, A0A147EQU1)
  2 D-alanine + ATP = D-alanyl-D-alanine + ADP + phosphate + H(+) [RHEA:11224]
Member: UDP-N-acetylmuramate dehydrogenase (EC 1.3.1.98). Genes: murB (NS354_09590, A0A147ELQ5)
  UDP-N-acetyl-alpha-D-muramate + NADP(+) = UDP-N-acetyl-3-O-(1-carboxyvinyl)-alpha-D-glucosamine + NADPH + H(+) [RHEA:12248]
Member: glutamate racemase (EC 5.1.1.3). Genes: murI (NS354_09270, A0A147EMV5)
  L-glutamate = D-glutamate [RHEA:12813]
Member: UDP-N-acetylmuramoyl-L-alanine--D-glutamate ligase (EC 6.3.2.9). Genes: murD (NS354_04350, A0A147EQ71)
  UDP-N-acetyl-alpha-D-muramoyl-L-alanine + D-glutamate + ATP = UDP-N-acetyl-alpha-D-muramoyl-L-alanyl-D-glutamate + ADP + phosphate + H(+) [RHEA:16429]
Member: UDP-N-acetylglucosamine 1-carboxyvinyltransferase (EC 2.5.1.7). Genes: murA (NS354_02965, A0A147EQX9)
  phosphoenolpyruvate + UDP-N-acetyl-alpha-D-glucosamine = UDP-N-acetyl-3-O-(1-carboxyvinyl)-alpha-D-glucosamine + phosphate [RHEA:18681]
Member: UDP-N-acetylmuramate--L-alanine ligase (EC 6.3.2.8). Genes: murC (NS354_04335, A0A147EQ35)
  UDP-N-acetyl-alpha-D-muramate + L-alanine + ATP = UDP-N-acetyl-alpha-D-muramoyl-L-alanine + ADP + phosphate + H(+) [RHEA:23372]
Member: UDP-N-acetylmuramoyl-tripeptide--D-alanyl-D-alanine ligase (EC 6.3.2.10). Genes: murF (NS354_04360, A0A147EQ14)
  D-alanyl-D-alanine + UDP-N-acetyl-alpha-D-muramoyl-L-alanyl-gamma-D-glutamyl-meso-2,6-diaminopimelate + ATP = UDP-N-acetyl-alpha-D-muramoyl-L-alanyl-gamma-D-glutamyl-meso-2,6-diaminopimeloyl-D-alanyl-D-alanine + ADP + phosphate + H(+) [RHEA:28374]
Member: phospho-N-acetylmuramoyl-pentapeptide-transferase (EC 2.7.8.13). Genes: mraY (NS354_04355, A0A147EQW6)
  UDP-N-acetyl-alpha-D-muramoyl-L-alanyl-gamma-D-glutamyl-meso-2,6-diaminopimeloyl-D-alanyl-D-alanine + di-trans,octa-cis-undecaprenyl phosphate = di-trans,octa-cis-undecaprenyl diphospho-N-acetyl-alpha-D-muramoyl-L-alanyl-D-glutamyl-meso-2,6-diaminopimeloyl-D-alanyl-D-alanine + UMP [RHEA:28386]
Member: undecaprenyldiphospho-muramoylpentapeptide beta-N-acetylglucosaminyltransferase (EC 2.4.1.227). Genes: murG (NS354_04340, A0A147EQE7)
  di-trans,octa-cis-undecaprenyl diphospho-N-acetyl-alpha-D-muramoyl-L-alanyl-D-glutamyl-meso-2,6-diaminopimeloyl-D-alanyl-D-alanine + UDP-N-acetyl-alpha-D-glucosamine = di-trans,octa-cis-undecaprenyl diphospho-[N-acetyl-alpha-D-glucosaminyl-(1->4)]-N-acetyl-alpha-D-muramoyl-L-alanyl-D-glutamyl-meso-2,6-diaminopimeloyl-D-alanyl-D-alanine + UDP + H(+) [RHEA:31227]
Member: lipid II isoglutaminyl synthase (glutamine-hydrolyzing) (EC 6.3.5.13); glutaminase (EC 3.5.1.2). Genes: gatD (NS354_02760, A0A147ER39)
  beta-D-GlcNAc-(1->4)-Mur2Ac(oyl-L-Ala-gamma-D-Glu-L-Lys-D-Ala-D-Ala)-di-trans,octa-cis-undecaprenyl diphosphate + L-glutamine + ATP + H2O = beta-D-GlcNAc-(1->4)-Mur2Ac(oyl-L-Ala-D-isoglutaminyl-L-Lys-D-Ala-D-Ala)-di-trans,octa-cis-undecaprenyl diphosphate + L-glutamate + ADP + phosphate + H(+) [RHEA:57928]
  L-glutamine + H2O = L-glutamate + NH4(+) [RHEA:15889]
Member: lipid II isoglutaminyl synthase (glutamine-hydrolyzing) (EC 6.3.5.13). Genes: murT (NS354_02765, A0A147EQR2)
  beta-D-GlcNAc-(1->4)-Mur2Ac(oyl-L-Ala-gamma-D-Glu-L-Lys-D-Ala-D-Ala)-di-trans,octa-cis-undecaprenyl diphosphate + L-glutamine + ATP + H2O = beta-D-GlcNAc-(1->4)-Mur2Ac(oyl-L-Ala-D-isoglutaminyl-L-Lys-D-Ala-D-Ala)-di-trans,octa-cis-undecaprenyl diphosphate + L-glutamate + ADP + phosphate + H(+) [RHEA:57928]
  beta-D-GlcNAc-(1->4)-Mur2Ac(oyl-L-Ala-gamma-D-O-P-Glu-L-Lys-D-Ala-D-Ala)-di-trans,octa-cis-undecaprenyl diphosphate + NH4(+) = beta-D-GlcNAc-(1->4)-Mur2Ac(oyl-L-Ala-D-isoglutaminyl-L-Lys-D-Ala-D-Ala)-di-trans,octa-cis-undecaprenyl diphosphate + phosphate + H(+) [RHEA:57932]
  beta-D-GlcNAc-(1->4)-Mur2Ac(oyl-L-Ala-gamma-D-Glu-L-Lys-D-Ala-D-Ala)-di-trans,octa-cis-undecaprenyl diphosphate + ATP = beta-D-GlcNAc-(1->4)-Mur2Ac(oyl-L-Ala-gamma-D-O-P-Glu-L-Lys-D-Ala-D-Ala)-di-trans,octa-cis-undecaprenyl diphosphate + ADP [RHEA:59488]
Other members. Genes: murE (NS354_04365, A0A147EQB0)
